Aromatic amino acid biosynthesis in Gemmatimonas aurantiaca T-27

Genome GCF_000010305.1 (Other_Bacteria); 18 of 23 orthologous groups present.

- AroGA, 3-deoxy-D-arabino-heptulosonate 7-phosphate (DAHP) synthase (COG2876; EC 2.5.1.54): GAU_RS06070 (WP_012682680.1, 342 aa), GAU_RS19605 (WP_015895654.1, 348 aa)
- AroG1, 3-deoxy-D-arabino-heptulosonate 7-phosphate (DAHP) synthase (COG0722; EC 2.5.1.54): GAU_RS16425 (WP_015895027.1, 337 aa)
- AroB, 3-dehydroquinate synthetase (COG0337; EC 4.2.3.4): GAU_RS03070 (WP_012682092.1, 376 aa)
- AroQ, 3-dehydroquinate dehydratase (COG0757; EC 4.2.1.10): GAU_RS09895 (WP_012683416.1, 152 aa)
- AroE, Shikimate 5-dehydrogenase (COG0169; EC 1.1.1.25): GAU_RS08620 (WP_012683170.1, 293 aa)
- AroK, Shikimate kinase (COG0703; EC 2.7.1.71): GAU_RS12920 (WP_015894322.1, 183 aa)
- AroA, 5-enolpyruvylshikimate-3-phosphate synthase (COG0128; EC 2.5.1.19): GAU_RS20730 (WP_052574337.1, 675 aa)
- AroC, Chorismate synthase (COG0082; EC 4.2.3.5): GAU_RS12925 (WP_015894323.1, 398 aa)
- PheA, Chorismate mutase (COG1605; EC 5.4.99.5): GAU_RS07455 (WP_012682949.1, 370 aa), GAU_RS19600 (WP_015895653.1, 106 aa)
- PheA2, Prephenate dehydratase (COG0077; EC 4.2.1.51): GAU_RS22560 (WP_015895655.1, 197 aa)
- TyrA, Prephenate dehydrogenase (COG0287; EC 1.3.1.12): GAU_RS07455 (WP_012682949.1, 370 aa)
- TrpE, Anthranilate/para-aminobenzoate synthases component I (COG0147): GAU_RS12440 (WP_015894227.1, 499 aa)
- PabA, Anthranilate/para-aminobenzoate synthase component II (glutamine amidotransferase) (COG0512): GAU_RS08355 (WP_012683117.1, 198 aa)
- TrpD, Anthranilate phosphoribosyltransferase glycosyltransferase domain (COG0547; EC 2.4.2.18): GAU_RS08855 (WP_012683216.1, 345 aa)
- TrpF, Phosphoribosylanthranilate isomerase (COG0135; EC 5.3.1.24): GAU_RS08840 (WP_012683213.1, 232 aa)
- TrpC, Indole-3-glycerol phosphate synthase (COG0134; EC 4.1.1.48): GAU_RS08845 (WP_012683214.1, 281 aa)
- TrpA, Tryptophan synthase alpha chain (COG0159; EC 4.2.1.20): GAU_RS08820 (WP_012683209.1, 271 aa)
- TrpB, Tryptophan synthase beta chain (COG0133; EC 4.2.1.20): GAU_RS08835 (WP_012683212.1, 407 aa)
Not found in this genome: AroG2 (COG3200), AroD (COG0710), AroK2 (COG1685), AroH (COG4401), TrpB2 (COG1350)
